Sulfur metabolism in Hymenobacter glacialis CCM 8648
Subsystem of EMBL GEMs Hymenobacter glacialis CCM 8648, a genome-scale metabolic model of Hymenobacter glacialis CCM 8648. It holds 4 reactions and 2 genes.
The model file names no subsystems; reactions are grouped by the subsystem or pathway that their identifiers have in BiGG, VMH, KEGG or MetaCyc, so a group may be only a fragment of its pathway.

- Reduced FMN + O2 + Taurine → Aminoacetaldehyde + FMN + H+ + H2O + Sulfite in the cytosol. FMNH2 dependent monooxygenase, encoded by WP_070736224.1.
- Aminoacetaldehyde + H2O + Nicotinamide adenine dinucleotide → Glycine + 2 H+ + Nicotinamide adenine dinucleotide - reduced in the cytosol. Aminoacetaldehyde oxidation, encoded by WP_070735286.1.
- 8 H+ + Sulfite + 3 Ferredoxin (reduced form 4:2) → 3 H2O + Hydrogen sulfide + 3 Ferredoxin (oxidized form 4:2) in the cytosol. Sulfite reductase (ferredoxin dependent), no gene assigned.
- 3 H2O + 3 Nicotinamide adenine dinucleotide phosphate + Methanethiol ⇌ 4 H+ + Methanesulfonate + 3 Nicotinamide adenine dinucleotide phosphate - reduced in the cytosol. Metanesulfonate reductase  NADPH2 (EC 1.8.2.2), no gene assigned.